Organism: Rotaria magnacalcarata. Proteins placed by automatic annotation (unreviewed entries).

Member: tRNA 4-demethylwyosine synthase (AdoMet-dependent) (EC 4.1.3.44). Genes: OVN521_LOCUS27750 (A0A816MUR6)
  N(1)-methylguanosine(37) in tRNA(Phe) + pyruvate + S-adenosyl-L-methionine = 4-demethylwyosine(37) in tRNA(Phe) + 5'-deoxyadenosine + L-methionine + CO2 + H2O [RHEA:36347]
Member: tRNA(Phe) 7-[(3-amino-3-carboxypropyl)-4-demethylwyosine(37)-N(4)]-methyltransferase (EC 2.1.1.282). Genes: OVN521_LOCUS7968 (A0A819YQ71)
  4-demethyl-7-[(3S)-3-amino-3-carboxypropyl]wyosine(37) in tRNA(Phe) + S-adenosyl-L-methionine = 7-[(3S)-3-amino-3-carboxypropyl]wyosine(37) in tRNA(Phe) + S-adenosyl-L-homocysteine + H(+) [RHEA:36635]

Pathway: wybutosine-tRNA(Phe) biosynthesis (trna modification) in Rotaria magnacalcarata.
